A KEGG organism pathway
Organism: Billgrantia tianxiuensis (Prokaryotes > Bacteria > other Gammaproteobacteria > Billgrantia)
Genes are placed on KEGG's reference pathway by orthology. The organism may not use every step.
Only part of this genome's gene assignments is listed here.

[Reactions]
  L-Tryptophan => L-Formylkynurenine. L-Tryptophan + Oxygen <=> L-Formylkynurenine (R00678, EC 1.13.11.11). Catalysed by tryptophan 2,3-dioxygenase: kynA (EKK97_18970).
  L-Formylkynurenine => L-Kynurenine. L-Formylkynurenine + H2O <=> Formate + L-Kynurenine (R01959, EC 3.5.1.9). Catalysed by arylformamidase: EKK97_17085; arylformamidase: kynB (EKK97_18965).
  3-Hydroxyanthranilate => Cinnavalininate. 2 3-Hydroxyanthranilate + 4 Oxygen <=> Cinnavalininate + 2 Superoxide + 2 Hydrogen peroxide + 2 H+ (R02670, EC 1.11.1.21, 1.11.1.6). Catalysed by catalase: EKK97_19700; catalase-peroxidase: katG (EKK97_06965).
  Indole-3-acetaldehyde => Indole-3-acetate. Indole-3-acetaldehyde + NAD+ + H2O <=> Indole-3-acetate + NADH + H+ (R02678, EC 1.2.1.3). Catalysed by aldehyde dehydrogenase (NAD+): EKK97_16615, EKK97_18660, EKK97_23045.
  (Indol-3-yl)acetamide => Indole-3-acetate. (Indol-3-yl)acetamide + H2O <=> Indole-3-acetate + Ammonia (R03096, EC 3.5.1.4). Catalysed by amidase: EKK97_16895, EKK97_21060.
  Formylanthranilate => Anthranilate. Formylanthranilate + H2O <=> Formate + Anthranilate (R00988, EC 3.5.1.9). Catalysed by arylformamidase: EKK97_17085; arylformamidase: kynB.
  2-Oxoadipate => Glutaryl-CoA. 2-Oxoadipate + CoA + NAD+ <=> Glutaryl-CoA + CO2 + NADH + H+ (R01933, EC 1.2.1.-). Catalysed by dihydrolipoyl dehydrogenase: lpdA (EKK97_07645).
  Glutaryl-CoA => Crotonoyl-CoA. Glutaryl-CoA + Electron-transferring flavoprotein <=> Crotonoyl-CoA + Reduced electron-transferring flavoprotein + CO2 (R02488, EC 1.3.8.6). Catalysed by glutaryl-CoA dehydrogenase: EKK97_10725.
  Crotonoyl-CoA => (S)-3-Hydroxybutanoyl-CoA. (S)-3-Hydroxybutanoyl-CoA <=> Crotonoyl-CoA + H2O (R03026, EC 4.2.1.17). Catalysed by 3-hydroxyacyl-CoA dehydrogenase / enoyl-CoA hydratase / 3-hydroxybutyryl-CoA epimerase / enoyl-CoA isomerase: fadB (EKK97_15855).
  (S)-3-Hydroxybutanoyl-CoA => Acetoacetyl-CoA. (S)-3-Hydroxybutanoyl-CoA + NAD+ <=> Acetoacetyl-CoA + NADH + H+ (R01975, EC 1.1.1.35). Catalysed by 3-hydroxyacyl-CoA dehydrogenase / enoyl-CoA hydratase / 3-hydroxybutyryl-CoA epimerase / enoyl-CoA isomerase: fadB.
  Acetoacetyl-CoA => Acetyl-CoA. 2 Acetyl-CoA <=> CoA + Acetoacetyl-CoA (R00238, EC 2.3.1.9). Catalysed by acetyl-CoA C-acetyltransferase: EKK97_01955, EKK97_08490, EKK97_22020.
  5-Hydroxy-N-formylkynurenine => 5-Hydroxykynurenine. 5-Hydroxy-N-formylkynurenine + H2O <=> 5-Hydroxykynurenine + Formate (R04911, EC 3.5.1.9). Catalysed by arylformamidase: EKK97_17085; arylformamidase: kynB.
  5-Hydroxyindoleacetaldehyde => 5-Hydroxyindoleacetate. 5-Hydroxyindoleacetaldehyde + NAD+ + H2O <=> 5-Hydroxyindoleacetate + H+ + NADH (R04903, EC 1.2.1.3). Catalysed by aldehyde dehydrogenase (NAD+): EKK97_16615, EKK97_18660, EKK97_23045.

The pathway described above: Tryptophan metabolism - Billgrantia tianxiuensis
KEGG pathway htx00380
Class: Metabolism > Amino acid metabolism
